# Valine, leucine and isoleucine degradation - Rhodoferax lithotrophicus
KEGG pathway rlh00280
Organism: Rhodoferax lithotrophicus (Prokaryotes > Bacteria > Betaproteobacteria > Rhodoferax)
The steps and any description are KEGG's general ones. This genome's genes are matched to them by orthology.
Only part of this genome's gene assignments is listed here.
Class: Metabolism > Amino acid metabolism

Leucine degradation, leucine => acetoacetate + acetyl-CoA (module M00036, complete in this genome)
1) L-Leucine <=> 4-Methyl-2-oxopentanoate. L-Leucine + 2-Oxoglutarate <=> 4-Methyl-2-oxopentanoate + L-Glutamate (R01090, EC 2.6.1.42). Catalysed by branched-chain amino acid aminotransferase: MIZ03_0400.
2) 4-Methyl-2-oxopentanoate + Enzyme N6-(lipoyl)lysine => [Dihydrolipoyllysine-residue (2-methylpropanoyl)transferase] S-(3-methylbutanoyl)dihydrolipoyllysine. Reaction R07601 then R07602.
3) [Dihydrolipoyllysine-residue (2-methylpropanoyl)transferase] S-(3-methylbutanoyl)dihydrolipoyllysine => 3-Methylbutanoyl-CoA + Enzyme N6-(dihydrolipoyl)lysine. 3-Methylbutanoyl-CoA + Enzyme N6-(dihydrolipoyl)lysine <=> CoA + [Dihydrolipoyllysine-residue (2-methylpropanoyl)transferase] S-(3-methylbutanoyl)dihydrolipoyllysine (R04097, EC 2.3.1.168). Catalysed by 2-oxoisovalerate dehydrogenase E2 component (dihydrolipoyl transacylase): MIZ03_3762.
4) Enzyme N6-(dihydrolipoyl)lysine => Enzyme N6-(lipoyl)lysine. Enzyme N6-(dihydrolipoyl)lysine + NAD+ <=> Enzyme N6-(lipoyl)lysine + NADH + H+ (R07618, EC 1.8.1.4). Catalysed by dihydrolipoyl dehydrogenase: MIZ03_2547.
5) From the product of step 3: 3-Methylbutanoyl-CoA => 3-Methylcrotonyl-CoA. Reaction R04095.
6) 3-Methylcrotonyl-CoA => 3-Methylglutaconyl-CoA. Reaction R04138.
7) 3-Methylglutaconyl-CoA <=> (S)-3-Hydroxy-3-methylglutaryl-CoA. Reaction R02085.
8) (S)-3-Hydroxy-3-methylglutaryl-CoA => Acetoacetate. (S)-3-Hydroxy-3-methylglutaryl-CoA <=> Acetyl-CoA + Acetoacetate (R01360, EC 4.1.3.4). Catalysed by hydroxymethylglutaryl-CoA lyase: MIZ03_0189.

Further reactions
* Propanoyl-CoA => (S)-Methylmalonyl-CoA. ATP + Propanoyl-CoA + HCO3- <=> ADP + Orthophosphate + (S)-Methylmalonyl-CoA (R01859, EC 6.4.1.3). Catalysed by propionyl-CoA carboxylase beta subunit: MIZ03_1605.
* [Dihydrolipoyllysine-residue (2-methylpropanoyl)transferase] S-(2-methylbutanoyl)dihydrolipoyllysine => (S)-2-Methylbutanoyl-CoA + Enzyme N6-(dihydrolipoyl)lysine. (S)-2-Methylbutanoyl-CoA + Enzyme N6-(dihydrolipoyl)lysine <=> CoA + [Dihydrolipoyllysine-residue (2-methylpropanoyl)transferase] S-(2-methylbutanoyl)dihydrolipoyllysine (R03174, EC 2.3.1.168). Catalysed by 2-oxoisovalerate dehydrogenase E2 component (dihydrolipoyl transacylase): MIZ03_3762.
* (S)-2-Methylbutanoyl-CoA => 2-Methylbut-2-enoyl-CoA. (S)-2-Methylbutanoyl-CoA + Acceptor <=> 2-Methylbut-2-enoyl-CoA + Reduced acceptor (R03172, EC 1.3.8.1). Catalysed by butyryl-CoA dehydrogenase: MIZ03_4304.
* Acetyl-CoA <=> Acetoacetyl-CoA. 2 Acetyl-CoA <=> CoA + Acetoacetyl-CoA (R00238, EC 2.3.1.9). Catalysed by acetyl-CoA C-acetyltransferase: MIZ03_0255, MIZ03_0615, MIZ03_1096, MIZ03_2148, MIZ03_2357.
* [Dihydrolipoyllysine-residue (2-methylpropanoyl)transferase] S-(2-methylpropanoyl)dihydrolipoyllysine => 2-Methylpropanoyl-CoA + Enzyme N6-(dihydrolipoyl)lysine. 2-Methylpropanoyl-CoA + Enzyme N6-(dihydrolipoyl)lysine <=> CoA + [Dihydrolipoyllysine-residue (2-methylpropanoyl)transferase] S-(2-methylpropanoyl)dihydrolipoyllysine (R02662, EC 2.3.1.168). Catalysed by 2-oxoisovalerate dehydrogenase E2 component (dihydrolipoyl transacylase): MIZ03_3762.
* 2-Methylpropanoyl-CoA => 2-Methylprop-2-enoyl-CoA. 2-Methylpropanoyl-CoA + Acceptor <=> 2-Methylprop-2-enoyl-CoA + Reduced acceptor (R02661, EC 1.3.8.1). Catalysed by butyryl-CoA dehydrogenase: MIZ03_4304.
* L-Valine <=> 3-Methyl-2-oxobutanoic acid. L-Valine + 2-Oxoglutarate <=> 3-Methyl-2-oxobutanoic acid + L-Glutamate (R01214, EC 2.6.1.42). Catalysed by branched-chain amino acid aminotransferase: MIZ03_0400.
* L-Isoleucine <=> (S)-3-Methyl-2-oxopentanoic acid. L-Isoleucine + 2-Oxoglutarate <=> (S)-3-Methyl-2-oxopentanoic acid + L-Glutamate (R02199, EC 2.6.1.42). Catalysed by branched-chain amino acid aminotransferase: MIZ03_0400.

Modules complete in this genome
* Leucine degradation, leucine => acetoacetate + acetyl-CoA (M00036)
